Organism: Haloferax marinum. Proteins placed by automatic annotation (unreviewed entries).

Sub-pathway: dUMP from dCTP (dUTP route)
Step 1 of 2: dCTP deaminase (EC 3.5.4.13). Genes: dcd (GJR99_06030, A0A6A8G7M7)
  dCTP + H2O + H(+) = dUTP + NH4(+) [RHEA:22680]

Pathway: dUMP biosynthesis (pyrimidine metabolism) in Haloferax marinum.
